One subsystem of EMBL GEMs Rubritalea marina DSM 17716, a genome-scale metabolic model of Rubritalea marina DSM 17716: 24 reactions and 20 genes.
The model file names no subsystems; reactions are grouped by the subsystem or pathway that their identifiers have in BiGG, VMH, KEGG or MetaCyc, so a group may be only a fragment of its pathway.

reaction | equation | compartment | EC | gene rule | PMID
Adenylosuccinate synthase | L-Aspartate + GTP + IMP → N6-(1,2-Dicarboxyethyl)-AMP + GDP + 2 H+ + Phosphate | cytosol | 6.3.4.4 | WP_018969363.1 | -
Adenylsuccinate lyase | N6-(1,2-Dicarboxyethyl)-AMP ⇌ AMP + Fumarate | cytosol | 4.3.2.2 | WP_018970767.1 | -
Adenylosuccinate lyase | (S)-2-[5-Amino-1-(5-phospho-D-ribosyl)imidazole-4-carboxamido]succinate ⇌ 5-Amino-1-(5-Phospho-D-ribosyl)imidazole-4-carboxamide + Fumarate | cytosol | 4.3.2.2 | WP_018970767.1 | -
Phosphoribosylaminoimidazolecarboxamide formyltransferase | 10-Formyltetrahydrofolate + 5-Amino-1-(5-Phospho-D-ribosyl)imidazole-4-carboxamide ⇌ 5-Formamido-1-(5-phospho-D-ribosyl)imidazole-4-carboxamide + 5,6,7,8-Tetrahydrofolate | cytosol | 2.1.2.3 | WP_018968692.1 | -
IMP cyclohydrolase | H2O + IMP ⇌ 5-Formamido-1-(5-phospho-D-ribosyl)imidazole-4-carboxamide | cytosol | 3.5.4.10 | WP_018968692.1 | -
Phosphoribosylglycinamide formyltransferase | 10-Formyltetrahydrofolate + N1-(5-Phospho-D-ribosyl)glycinamide ⇌ N2-Formyl-N1-(5-phospho-D-ribosyl)glycinamide + H+ + 5,6,7,8-Tetrahydrofolate | cytosol | 2.1.2.2 | WP_018970852.1 | -
Phosphoribosylformylglycinamidine synthase | ATP + N2-Formyl-N1-(5-phospho-D-ribosyl)glycinamide + L-Glutamine + H2O → ADP + 2-(Formamido)-N1-(5-phospho-D-ribosyl)acetamidine + L-Glutamate + H+ + Phosphate | cytosol | 6.3.5.3 | WP_018971141.1 | -
Phosphoribosylaminoimidazole synthase | ATP + 2-(Formamido)-N1-(5-phospho-D-ribosyl)acetamidine → ADP + 5-amino-1-(5-phospho-D-ribosyl)imidazole + 2 H+ + Phosphate | cytosol | 6.3.3.1 | WP_018968693.1 | -
Aspartate carbamoyltransferase | L-Aspartate + Carbamoyl phosphate → N-Carbamoyl-L-aspartate + H+ + Phosphate | cytosol | 2.1.3.2 | WP_018970309.1 | -
Dihydroorotase | (S)-Dihydroorotate + H2O ⇌ N-Carbamoyl-L-aspartate + H+ | cytosol | 3.5.2.3 | WP_018969194.1 or WP_018969795.1 or WP_018970309.1 | -
CTP synthase (glutamine) | ATP + L-Glutamine + H2O + UTP → ADP + CTP + L-Glutamate + 2 H+ + Phosphate | cytosol | 6.3.4.2 | WP_018968938.1 | -
Dihydoorotic acid dehydrogenase (quinone8) | (S)-Dihydroorotate + Ubiquinone-8 → Orotate + Ubiquinol-8 | cytosol | - | WP_018970112.1 | -
Orotate phosphoribosyltransferase | Orotidine 5'-phosphate + Diphosphate ⇌ Orotate + 5-Phospho-alpha-D-ribose 1-diphosphate | cytosol | 2.4.2.10 | WP_018970880.1 | -
Glutamine phosphoribosyldiphosphate amidotransferase | L-Glutamine + H2O + 5-Phospho-alpha-D-ribose 1-diphosphate → L-Glutamate + Diphosphate + 5-Phospho-beta-D-ribosylamine | cytosol | 2.4.2.14 | WP_018968694.1 | -
Phosphoribosylglycinamide synthase | ATP + Glycine + 5-Phospho-beta-D-ribosylamine ⇌ ADP + N1-(5-Phospho-D-ribosyl)glycinamide + H+ + Phosphate | cytosol | 6.3.4.13 | WP_018970879.1 | -
GAR transformylase-T | ATP + Formate + N1-(5-Phospho-D-ribosyl)glycinamide → ADP + N2-Formyl-N1-(5-phospho-D-ribosyl)glycinamide + H+ + Phosphate | cytosol | 2.1.2.- | WP_018969920.1 | -
Dihydroorotic acid (menaquinone-8) | (S)-Dihydroorotate + Menaquinone 8 → Menaquinol 8 + Orotate | cytosol | - | WP_018970112.1 | -
Dihydoorotic acid dehydrogenase  irreversible | (S)-Dihydroorotate + O2 → Hydrogen peroxide + Orotate | cytosol | 1.3.99.11 | WP_018970112.1 | -
IMP dehydrogenase | H2O + IMP + NAD+ → H+ + NADH + Xanthosine 5'-phosphate | cytosol | 1.1.1.205 | WP_018969276.1 | -
GMP synthase | ATP + Ammonium + Xanthosine 5'-phosphate → AMP + GMP + 2 H+ + Diphosphate | cytosol | 6.3.5.2 | WP_018969275.1 | -
Guanylate kinase  GMPdATP | DATP + GMP ⇌ DADP + GDP | cytosol | 2.7.4.8 | WP_018969310.1 | -
GMP synthase | ATP + L-Glutamine + H2O + Xanthosine 5'-phosphate → AMP + L-Glutamate + GMP + 2 H+ + Diphosphate | cytosol | 6.3.5.2 | WP_018969275.1 | -
Orotidine-5'-phosphate decarboxylase | H+ + Orotidine 5'-phosphate → CO2 + UMP | cytosol | 4.1.1.23 | WP_018968754.1 | -
Phosphoribosylaminoimidazolesuccinocarboxamide synthase | 5-amino-1-(5-phospho-D-ribosyl)imidazole-4-carboxylate + L-Aspartate + ATP → (S)-2-[5-Amino-1-(5-phospho-D-ribosyl)imidazole-4-carboxamido]succinate + ADP + H+ + Phosphate | cytosol | 6.3.2.6 | WP_018969538.1 | -

Genes: WP_018970767.1, WP_018969363.1, WP_018968692.1, WP_018970309.1, WP_018968938.1, WP_018970112.1, WP_018969194.1, WP_018969795.1, WP_018970852.1, WP_018969920.1, WP_018969310.1, WP_018968694.1, WP_018969275.1, WP_018969276.1, WP_018968754.1, WP_018970880.1, WP_018970879.1, WP_018968693.1, WP_018969538.1, WP_018971141.1

Subsystem: Purine and Pyrimidine Biosynthesis